Chromatin organisation > nucleosome remodeling > SWI/SNF chromatin remodeling complexes > BAF-type modules > component GLTSCR
Helianthus annuus, MapMan bin assignment (PLAZA 5.0)

Identifier: 12.4.1.2.4
Parent bin: Chromatin organisation > nucleosome remodeling > SWI/SNF chromatin remodeling complexes > BAF-type modules

Genes assigned to this bin (3):
- HanXRQChr05g0156891
- HanXRQChr11g0333681
- HanXRQChr14g0434641
